Organism: Aquicoccus porphyridii. Proteins placed by automatic annotation (unreviewed entries).

Sub-pathway: L-leucine from 3-methyl-2-oxobutanoate
Step 1 of 4: 2-isopropylmalate synthase (EC 2.3.3.13). Genes: leuA (FLO80_04835, A0A5A9ZUM4)
  3-methyl-2-oxobutanoate + acetyl-CoA + H2O = (2S)-2-isopropylmalate + CoA + H(+) [RHEA:21524]
Step 2 of 4: 3-isopropylmalate dehydratase (EC 4.2.1.33). Genes: leuD (FLO80_09000, A0A5A9ZG63), leuC (FLO80_09010, A0A5A9ZGU8)
  (2R,3S)-3-isopropylmalate = (2S)-2-isopropylmalate [RHEA:32287]
Step 3 of 4: 3-isopropylmalate dehydrogenase (EC 1.1.1.85). Genes: leuB (FLO80_10325, A0A5A9ZGL0)
  (2R,3S)-3-isopropylmalate + NAD(+) = 4-methyl-2-oxopentanoate + CO2 + NADH [RHEA:32271]
Step 4 of 4: branched-chain-amino-acid transaminase (EC 2.6.1.42). Genes: ilvE (FLO80_13515, A0A5A9Z7X7)
  L-valine + 2-oxoglutarate = 3-methyl-2-oxobutanoate + L-glutamate [RHEA:24813]
  L-isoleucine + 2-oxoglutarate = (S)-3-methyl-2-oxopentanoate + L-glutamate [RHEA:24801]
  L-leucine + 2-oxoglutarate = 4-methyl-2-oxopentanoate + L-glutamate [RHEA:18321]

Pathway: L-leucine biosynthesis (amino-acid biosynthesis) in Aquicoccus porphyridii.
